A KEGG organism pathway
Organism: Keratinibaculum paraultunense (Prokaryotes > Bacteria > other Bacillota > Keratinibaculum)
Derived from the reference map by orthology, which does not show that the pathway is active here.

Reactions
L-Aspartate => 4-Phospho-L-aspartate. ATP + L-Aspartate <=> ADP + 4-Phospho-L-aspartate (R00480, EC 2.7.2.4). Catalysed by aspartate kinase: JL105_00485, dapG (JL105_05160).
Pyruvate + L-Aspartate 4-semialdehyde => (2S,4S)-4-Hydroxy-2,3,4,5-tetrahydrodipicolinate. L-Aspartate 4-semialdehyde + Pyruvate <=> (2S,4S)-4-Hydroxy-2,3,4,5-tetrahydrodipicolinate + H2O (R10147, EC 4.3.3.7). Catalysed by 4-hydroxy-tetrahydrodipicolinate synthase: JL105_03215.
(2S,4S)-4-Hydroxy-2,3,4,5-tetrahydrodipicolinate => 2,3,4,5-Tetrahydrodipicolinate. 2,3,4,5-Tetrahydrodipicolinate + NAD+ + H2O <=> (2S,4S)-4-Hydroxy-2,3,4,5-tetrahydrodipicolinate + NADH + H+ (R04198, EC 1.17.1.8). Catalysed by 4-hydroxy-tetrahydrodipicolinate reductase: JL105_03210.
(2S,4S)-4-Hydroxy-2,3,4,5-tetrahydrodipicolinate => 2,3,4,5-Tetrahydrodipicolinate. 2,3,4,5-Tetrahydrodipicolinate + NADP+ + H2O <=> (2S,4S)-4-Hydroxy-2,3,4,5-tetrahydrodipicolinate + NADPH + H+ (R04199, EC 1.17.1.8). Catalysed by 4-hydroxy-tetrahydrodipicolinate reductase: JL105_03210.
(S)-4-Hydroxymandelate => 4-Hydroxyphenylglyoxylate. (S)-4-Hydroxymandelate + Oxygen <=> 4-Hydroxyphenylglyoxylate + Hydrogen peroxide (R06633, EC 1.1.3.46). Catalysed by 4-hydroxymandelate oxidase: JL105_01275.

Other genes on the map
JL105_03220: aspartate-semialdehyde dehydrogenase [K00133; EC 1.2.1.11]

This pathway is Monobactam biosynthesis - Keratinibaculum paraultunense.
KEGG pathway kpar00261
Class: Metabolism > Biosynthesis of other secondary metabolites

Monobactams are beta-lactam antibiotics containing a monocyclic beta-lactam nucleus, which is structurally different from penicillin and cephalosporin core structures with another fused ring. This diagram shows biosynthesis of nocardicin A, a naturally occurring monobactam, via the pentapeptide formed by condensation of L-4-hydroxyphenylglycine (L-pHPG), L-arginine and L-serine. Other naturally occurring monobactams are also shown but the biosynthetic pathway is not yet fully characterized. Sulfazecin and other 3-aminomonobactamic acid derivatives are derived from serine or threonine, and tabtoxinine-beta-lactam is a phytotoxin. Aztreonam, a synthetic monobactam originally isolated as SQ 26,180 from Chromobacterium violaceum, is the first clinically used monobactam.
